Gut microbiome atlas model msp_0491, a genome-scale metabolic model of unclassified Clostridiales 4 (metagenomic species pangenome msp_0491): subsystems with one or two reactions
The model file names no subsystems; reactions are grouped by the subsystem or pathway that their identifiers have in BiGG, VMH, KEGG or MetaCyc, so a group may be only a fragment of its pathway.

1. Pyrophosphate phosphohydrolase, EC 3.6.1.1
   H2O + PPi => 2 Phosphate + 2 H+  (cytosol)
Subsystem: (aminomethyl)phosphonate degradation

1. pyruvate:NAD+ 2-oxidoreductase (CoA-acetylating), EC 1.2.4.1, 1.8.1.4, 2.3.1.12, 1.2.1.51
   NAD + CoA + Pyruvate => NADH + CO2 + Acetyl-CoA  (cytosol)
Subsystem: pyruvate fermentation to acetate and lactate I

1. Acetyl-CoA:orthophosphate acetyltransferase, EC 2.3.1.8
   Phosphate + Acetyl-CoA + H+ <=> CoA + Acetylphosphate  (cytosol)
2. ATP:acetate phosphotransferase, EC 2.7.2.1, 2.7.2.15
   ADP + Acetylphosphate => ATP + Acetate + H+  (cytosol)
Subsystem: Taurine and hypotaurine metabolism

1. Superoxide:superoxide oxidoreductase, EC 1.15.1.1
   2 O2- => O2 + H2O2  (cytosol)
Subsystem: superoxide radicals degradation

1. D-Glucose-1-phosphate phosphohydrolase, EC 3.1.3.10
   H2O + Glucose-1-phosphate => Phosphate + D-Glucose + H+  (cytosol)
Subsystem: glucose and glucose-1-phosphate degradation

1. L-Alanine racemase, EC 5.1.1.1
   L-Alanine <=> D-Alanine  (cytosol)
2. D-AlanineD-Alanine ligase (ADP-forming), EC 6.3.2.4
   ATP + 2 D-Alanine => ADP + Phosphate + H+ + Ala-Ala  (cytosol)
Subsystem: D-Alanine metabolism

1. (S)-3-Hydroxy-3-methylglutaryl-CoA acetoacetate-lyase, EC 4.1.3.4
   HMG-CoA <=> Acetyl-CoA + Acetoacetate  (cytosol)
2. Succinyl-CoA:3-oxo-acid CoA-transferase, EC 2.8.3.5
   Succinyl-CoA + Acetoacetate <=> Succinate + Acetoacetyl-CoA  (cytosol)
Subsystem: Synthesis and degradation of ketone bodies

1. 3'-Phospho-5'-adenylyl sulfate 3'(2')-phosphohydrolase, EC 3.1.3.7
   H2O + 3-phosphoadenylylsulfate => Phosphate + H+ + APS  (cytosol)
2. hydrogen-sulfide:NADP+ oxidoreductase, EC 1.8.1.2, 1.8.2.2
   3 NADPH + 4 H+ + Sulfite => 3 H2O + 3 NADP + H2S  (cytosol)
Subsystem: Sulfur metabolism

1. O-Acetyl-L-homoserine acetate-lyase (adding methanethiol), EC 2.5.1.49, 4.2.99.10
   MTTL + O-Acetyl-L-homoserine => Acetate + L-Methionine + H+  (cytosol)
Subsystem: S-methyl-5-thio-alpha-D-ribose 1-phosphate degradation II

1. D-Glucose:D-fructose oxidoreductase, EC 1.1.99.28
   D-Glucose + D-Fructose => Gluconolactone + Sorbitol  (cytosol)
Subsystem: sorbitol biosynthesis II

1. beta-Aminopropion aldehyde:NAD+ oxidoreductase, EC 1.2.1.3
   H2O + NAD + 3-Aminopropanal => NADH + 2 H+ + beta-Alanine  (cytosol)
Subsystem: beta-Alanine metabolism

1. Choline sulfate sulfohydrolase, EC 3.1.6.6
   H2O + Choline sulfate => Sulfate + H+ + Choline  (cytosol)
Subsystem: choline-O-sulfate degradation

1. 4-hydroxybenzaldehyde:NAD+ oxidoreductase, EC 1.2.1.28, 1.2.1.64, 1.2.1.67
   H2O + NAD + p-Hydroxybenzaldehyde => NADH + 2 H+ + 4-Hydroxybenzoate  (cytosol)
Subsystem: Toluene degradation

1. 2,3-dihydro-2,3-dihydroxybenzoate:NAD+ oxidoreductase, EC 1.3.1.28
   NAD + 2,3-Dihydroxy-2,3-dihydrobenzoate => NADH + H+ + 2,3-Dihydroxybenzoate  (cytosol)
Subsystem: Biosynthesis of siderophore group nonribosomal peptides

1. D-Arabinose-5-phosphate ketol-isomerase, EC 5.3.1.13
   D-Arabinose5-phosphate <=> D-Ribulose5-phosphate  (cytosol)
Subsystem: superpathway of (Kdo)2-lipid A biosynthesis

1. D-Arabinose ketol-isomerase, EC 5.3.1.3
   D-Arabinose <=> D-Ribulose  (cytosol)
Subsystem: D-arabinose degradation II

1. 4-hydroxy-2-oxo-heptandioate succinate semialdehyde-lyase, EC 4.1.2.-
   4-Hydroxy-2-ketopimelate <=> Pyruvate + 4-Oxobutanoate  (cytosol)
Subsystem: 4-hydroxyphenylacetate degradation

1. rxn01203, EC 4.1.2.-
   2,4-Dihydroxyhept-2-enedioate => Pyruvate + 4-Oxobutanoate  (cytosol)
2. 3,4-Dihydroxyphenylethyleneglycol:NAD+ oxidoreductase, EC 1.1.1.1
   NADH + H+ + 3,4-Dihydroxymandelaldehyde => NAD + 3,4-Dihydroxyphenylethyleneglycol  (cytosol)
Subsystem: Tyrosine metabolism

1. D-Gluconate:NAD+ 5-oxidoreductase, EC 1.1.1.69
   NADH + H+ + 5-Dehydrogluconate => NAD + GLCN  (cytosol)
2. D-Gluconate:NADP+ 5-oxidoreductase, EC 1.1.1.69
   NADPH + H+ + 5-Dehydrogluconate => NADP + GLCN  (cytosol)
Subsystem: L-idonate degradation

1. ATP:Sedoheptulose 7-phosphate 1-phosphotransferase, EC 2.7.1.11
   ATP + Sedoheptulose7-phosphate => ADP + Sedoheptulose 1,7-bisphosphate  (cytosol)
Subsystem: sedoheptulose bisphosphate bypass

1. Retinol:NAD+ oxidoreductase, EC 1.1.1.105, 1.1.1.1
   NADH + H+ + Retinal => NAD + Retinol  (cytosol)
Subsystem: Retinol metabolism

1. cyclohexanol:NAD+ oxidoreductase, EC 1.1.1.90, 1.1.1.245
   NADH + H+ + Cyclohexanone => NAD + Hexalin  (cytosol)
2. epsilon-Caprolactone lactonohydrolase, EC 3.1.1.17
   H2O + 2-Oxepanone => H+ + 6-Hydroxyhexanoate  (cytosol)
Subsystem: Caprolactam degradation

1. L-Aspartate-4-semialdehyde hydro-lyase (adding pyruvate and, EC 4.2.1.52
   Pyruvate + L-Aspartate4-semialdehyde => 2 H2O + H+ + Dihydrodipicolinate  (cytosol)
Subsystem: L-lysine biosynthesis I

1. Succinyl-CoA:citramalate CoA-transferase, EC 2.8.3.7
   Succinyl-CoA + Itaconate <=> Succinate + Itaconyl-CoA  (cytosol)
Subsystem: C5-Branched dibasic acid metabolism

1. 3alpha,7alpha,12alpha-Trihydroxy-5beta-cholanate:NAD+, EC 1.1.1.159
   NADH + H+ + 3alpha,12alpha-Dihydroxy-7-oxo-5beta-cholanate => NAD + Cholate  (cytosol)
Subsystem: glycocholate metabolism (bacteria)

1. 4-Nitrophenyl phosphate phosphohydrolase, EC 3.1.3.1, 3.1.3.2, 3.1.3.41
   H2O + 4-Nitrophenyl phosphate => Phosphate + H+ + PNP  (cytosol)
Subsystem: Aminobenzoate degradation

1. S-Adenosyl-L-methionine:8-amino-7-oxononanoate aminotransferase, EC 2.6.1.62
   7-8-Diaminononanoate + S-Adenosyl-4-methylthio-2-oxobutanoate => S-Adenosyl-L-methionine + 8-Amino-7-oxononanoate  (cytosol)
Subsystem: Biotin metabolism

1. 3-Deoxy-D-manno-octulosonate-8-phosphate 8-phosphohydrolase, EC 3.1.3.45
   H2O + 3-Deoxy-D-manno-octulosonate8-phosphate => Phosphate + H+ + KDO  (cytosol)
Subsystem: Lipopolysaccharide biosynthesis

1. O3-Acetyl-L-serine acetate-lyase (adding hydrogen sulfide), EC 2.5.1.47
   O-Acetyl-L-serine + Selenide <=> Acetate + H+ + Selenocysteine  (cytosol)
Subsystem: superpathway of seleno-compound metabolism

1. D-threo-2,4-diaminopentanoate:NADP+ oxidoreductase(phosphorylating), EC 1.2.1.12, 1.4.1.12
   H2O + NADP + 2,4-Diaminopentanoate <=> NADPH + NH3 + H+ + 2-Amino-4-oxopentanoate  (cytosol)
Subsystem: D-Arginine and D-ornithine metabolism

1. S-Adenosyl-L-methionine:zymosterol C-methyltransferase, EC 2.1.1.41
   S-Adenosyl-L-methionine + Zymosterol => S-Adenosyl-homocysteine + H+ + Fecosterol  (cytosol)
2. rxn07312, EC 2.1.1.41
   S-Adenosyl-L-methionine + Cycloartenol => S-Adenosyl-homocysteine + H+ + 24-Methylenecycloartanol  (cytosol)
Subsystem: Steroid biosynthesis

1. dTDP-4-amino-4,6-dideoxy-D-galactose:2-oxoglutarate aminotransferase, EC 2.6.1.59, 2.6.1.33
   2-Oxoglutarate + dTDP-4-amino-4,6-dideoxy-D-galactose => L-Glutamate + dTDP-4-oxo-6-deoxy-D-glucose  (cytosol)
Subsystem: enterobacterial common antigen biosynthesis

1. 3-Ketolactose galactohydrolase, EC 3.2.1.23
   H2O + 3-Ketolactose => beta-D-Glucose + 3-Keto-beta-D-galactose  (cytosol)
Subsystem: lactose degradation II

1. Chloroacetic acid halidohydrolase, EC 3.8.1.2, 3.8.1.3
   H2O + Chloroacetic acid <=> H+ + Cl- + Glycolate  (cytosol)
Subsystem: Chlorocyclohexane and chlorobenzene degradation

1. UDP-N-acetyl-D-mannosamine:N-acetyl-beta-D-, EC 2.4.1.187
   UDP-N-acetyl-D-mannosamine + Undecaprenyl diphospho N-acetyl-glucosamine <=> UDP + N-Acetyl-beta-D-mannosaminyl-1,4-N-acetyl-D- glucosaminyldiphosphoundecaprenol  (cytosol)
Subsystem: poly(ribitol phosphate) wall teichoic acid biosynthesis I (B. subtilis)

1. FMNH2:NAD+ oxidoreductase, EC 1.5.1.29
   NADH + FMN + H+ => NAD + FMNH2  (cytosol)
2. FMNH2:NADP+ oxidoreductase, EC 1.5.1.29
   NADPH + FMN + H+ => NADP + FMNH2  (cytosol)
Subsystem: Butirosin and neomycin biosynthesis

1. Aldehyde:NAD+ oxidoreductase, EC 1.2.1.3
   H2O + NAD + Perillaldehyde => NADH + 2 H+ + Perillic acid  (cytosol)
2. 4-isopropenyl-7-methyloxepan-2-one lactonohydrolase, EC 3.1.1.83
   H2O + (4S,7R)-4-Isopropenyl-7-methyl-2-oxo-oxepanone => (3S)-6-Hydroxy-3-isopropenyl-heptanoate  (cytosol)
Subsystem: Limonene and pinene degradation

1. S-adenosyl-L-methionine:caffeoyl-CoA 3-O-methyltransferase, EC 2.1.1.104
   S-Adenosyl-L-methionine + 5-Hydroxyferuloyl-CoA <=> S-Adenosyl-homocysteine + H+ + Sinapoyl-CoA  (cytosol)
Subsystem: Phenylpropanoid biosynthesis

1. sedoheptulose-7-phosphate:D-glyceraldehyde-3-phosphate, EC 2.2.1.1
   ribose-5-phosphate + Aminofructose 6-phosphate => Sedoheptulose7-phosphate + Iminoerythrose 4-phosphate  (cytosol)
2. rxn04447
   NADH + H+ + UDP-3-ketoglucose => NAD + UDP-glucose  (cytosol)
Subsystem: Biosynthesis of ansamycins

1. alcohol:NAD+ oxidoreductase, EC 1.1.1.1
   NADH + H+ + 1-Naphthaldehyde => NAD + 1-Naphthalenemethanol  (cytosol)
2. alcohol:NAD+ oxidoreductase, EC 1.1.1.1
   NADH + H+ + 2-Naphthaldehyde => NAD + (2-Naphthyl)methanol  (cytosol)
Subsystem: Naphthalene degradation

1. S-adenosyl-L-methionine:sarcosine N-methyltransferase, EC 2.1.1.156, 2.1.1.157
   S-Adenosyl-L-methionine + Sarcosine => S-Adenosyl-homocysteine + H+ + Dimethylglycine  (cytosol)
Subsystem: glycine betaine biosynthesis IV (from glycine)

1. fatty-acid--CoA ligase (tetradecanoate), EC 6.2.1.3
   ATP + CoA + H+ + Myristic acid => PPi + AMP + Myristoyl-CoA  (cytosol)
Subsystem: long-chain fatty acid activation

1. primary_alcohol:NAD+ oxidoreductase, EC 1.1.1.1, 1.1.1.71
   NADH + H+ + RCHO => NAD + 1-Alcohol  (cytosol)
2. Rubredoxin:NAD+ oxidoreductase, EC 1.18.1.1, 1.18.1.4
   NAD + Reduced rubredoxin <=> NADH + H+ + Oxidized rubredoxin  (cytosol)
Subsystem: Fatty Acid Degradation

1. GDPmannose:dolichyl-phosphate O-beta-D-mannosyltransferase, EC 2.4.1.83
   GDP-mannose + Dolichyl phosphate <=> GDP + Dolichyl phosphate D-mannose  (cytosol)
Subsystem: N-Glycan biosynthesis

1. S-(5-deoxy-D-ribos-5-yl)-L-homocysteine homocysteine-lyase, EC 4.4.1.21
   S-Ribosylhomocysteine => Homocysteine + 4-5-dihydroxy-2-3-pentanedione  (cytosol)
Subsystem: S-adenosyl-L-methionine cycle I

1. rxn06663, EC 1.1.1.101
   NADPH + H+ + O-Alkylglycerone phosphate => NADP + 1-Alkyl-sn-glycero-3-phosphate  (cytosol)
2. Acetyl-CoA:1-alkyl-sn-glycero-3-phosphate 2-O-acetyltransferase, EC 2.3.1.51
   Acyl-CoA + 1-Alkyl-sn-glycero-3-phosphate => CoA + 2-Acyl-1-alkyl-sn-glycero-3-phosphate  (cytosol)
Subsystem: Ether lipid metabolism

1. N-Acetyl-D-galactosaminyl-(N-acetylneuraminyl)-D-galactosyl-D-, EC 3.2.1.52
   H2O + GM2 => N-Acetyl-D-chondrosamine + GM3  (cytosol)
Subsystem: Glycosphingolipid biosynthesis - ganglio series

1. Penicillin hydrolase, EC 3.5.2.6
   H2O + Penam => H+ + Penicilloic acid  (cytosol)
Subsystem: Penicillin and cephalosporin biosynthesis

1. rxn07456, EC 6.3.5.5
   2 ATP + NH3 + H2CO3 => 2 ADP + Phosphate + H+ + Carbamoylphosphate  (cytosol)
Subsystem: UREA CYCLE

1. D-Ala-D-Ala dipeptidase, EC 3.4.13.22, 3.4.17.14
   H2O + Ala-Ala <=> 2 D-Alanine  (cytosol)
Subsystem: vancomycin resistance I

1. rxn07573, EC 1.1.1.-
   NADPH + H+ + 3-Oxostearoyl-CoA => NADP + 3-Hydroxystearoyl-CoA  (cytosol)
Subsystem: Biosynthesis of unsaturated fatty acids

1. ATP:lipoate adenylyltransferase, EC 2.7.7.63
   ATP + H+ + Lipoate <=> PPi + Lipoyl-AMP  (cytosol)
2. rxn07585, EC 2.7.7.63
   Lipoyl-AMP + Apoprotein => AMP + H+ + Protein N6-(lipoyl)lysine  (cytosol)
Subsystem: Lipoic acid metabolism

1. 2-Oxogluterate dehydrogenase, EC 1.2.4.2, 1.8.1.4, 2.3.1.61
   NAD + CoA + 2-Oxoglutarate => NADH + CO2 + Succinyl-CoA  (cytosol)
Subsystem: superpathway of cytosolic glycolysis (plants), pyruvate dehydrogenase and TCA cycle

1. stearoyl-glycerol-3-phosphate O-acyltransferase, EC 2.3.1.15
   Glycerol-3-phosphate + strcoa => CoA + 1-octadecanoyl-sn-glycerol 3-phosphate  (cytosol)
Subsystem: superpathway of phospholipid biosynthesis I (bacteria)

1. beta-D-glucuronoside glucuronosohydrolase, EC 3.2.1.31
   H2O + Luteolin 7-O-[beta-D-glucuronosyl-(1->2)-beta-D-glucuronide]-4'-O-beta-D- glucuronide => Glucuronate + Luteolin 7-O-beta-D-diglucuronide  (cytosol)
Subsystem: Flavone and flavonol biosynthesis

1. acetyl-CoA:demethylphosphinothricin N-acetyltransferase, EC 2.3.1.-, 2.3.1.183
   Acetyl-CoA + Demethylphosphinothricin <=> CoA + N-Adpt  (cytosol)
Subsystem: Phosphonate and phosphinate metabolism

1. 2-dehydro-L-idonate:NADP+ 5-oxidoreductase, EC 1.1.1.274
   NADP + L-Sorbosonate <=> NADPH + H+ + 2,5-diketo-D-gluconate  (cytosol)
Subsystem: ketogluconate metabolism

1. ATP synthase (four protons for one ATP) (periplasm), EC 3.6.3.14, 7.1.2.2
   ADP [cytosol] + Phosphate [cytosol] + 4 H+ [extracellularC] => H2O [cytosol] + ATP [cytosol] + 3 H+ [cytosol]
Subsystem: ATP biosynthesis

1. 4-Methyl-2-oxopentanoate:NAD+ oxidoreductase, EC 1.2.1.25
   ADP + Phosphate + Isovaleryl-CoA => ATP + CoA + Isovaleric acid  (cytosol)
Subsystem: L-leucine degradation I